Organism: Methylibium petroleiphilum PM1. Proteins placed by automatic annotation (unreviewed entries).

Member: 6-carboxytetrahydropterin synthase (EC 4.1.2.50). Genes: Mpe_A0527 (A2SD50)
  7,8-dihydroneopterin 3'-triphosphate + H2O = 6-carboxy-5,6,7,8-tetrahydropterin + triphosphate + acetaldehyde + 2 H(+) [RHEA:27966]
Member: 7-carboxy-7-deazaguanine synthase (EC 4.3.99.3). Genes: queE (Mpe_A0526, A2SD49)
  6-carboxy-5,6,7,8-tetrahydropterin + H(+) = 7-carboxy-7-carbaguanine + NH4(+) [RHEA:27974]

Pathway: 7-cyano-7-deazaguanine biosynthesis (purine metabolism) in Methylibium petroleiphilum PM1.
